Organism: Brassica napus
Source: MapMan bin assignment (PLAZA 5.0)

Genes assigned to this bin (8):
A07p00160, A08p20050, C07p00430, C07p56240, A03p58120, A01p09480, C08p10870, C01p11030

MapMan bin: Protein homeostasis > ubiquitin-proteasome system > 26S proteasome > 19S regulatory particle > non-ATPase components > regulatory component RPN1
Identifier: 19.2.5.2.2.1
Parent bin: Protein homeostasis > ubiquitin-proteasome system > 26S proteasome > 19S regulatory particle > non-ATPase components
